One subsystem of EMBL GEMs Endozoicomonas numazuensis DSM 25634, a genome-scale metabolic model of Endozoicomonas numazuensis DSM 25634: 15 reactions and 20 genes.
The model file names no subsystems; reactions are grouped by the subsystem or pathway that their identifiers have in BiGG, VMH, KEGG or MetaCyc, so a group may be only a fragment of its pathway.

1. Allantoate amidinohydrolase  reversible, EC 3.5.3.4
   Allantoate + H2O <-> (-)-Ureidoglycolate + Urea  (cytosol)
   Genes: WP_034838892.1

2. Phosphoribosylpyrophosphate synthetase, EC 2.7.6.1
   ATP + Alpha-D-Ribose 5-phosphate <-> AMP + H+ + 5-Phospho-alpha-D-ribose 1-diphosphate  (cytosol)
   Genes: WP_034832278.1

3. ATP phosphoribosyltransferase, EC 2.4.2.17
   ATP + 5-Phospho-alpha-D-ribose 1-diphosphate -> Diphosphate + 1-(5-Phosphoribosyl)-ATP  (cytosol)
   Genes: WP_034832641.1

4. Phosphoribosyl-ATP pyrophosphatase, EC 3.6.1.31
   H2O + 1-(5-Phosphoribosyl)-ATP -> H+ + Diphosphate + 1-(5-Phosphoribosyl)-AMP  (cytosol)
   Genes: WP_034832472.1

5. Phosphoribosyl-AMP cyclohydrolase, EC 3.5.4.19
   H2O + 1-(5-Phosphoribosyl)-AMP -> 1-(5-Phosphoribosyl)-5-[(5-phosphoribosylamino)methylideneamino]imidazole-4-carboxamide  (cytosol)
   Genes: WP_051785742.1

6. 1-(5-phosphoribosyl)-5-[(5-phosphoribosylamino)methylideneamino)imidazole-4-carboxamide isomerase, EC 5.3.1.16
   1-(5-Phosphoribosyl)-5-[(5-phosphoribosylamino)methylideneamino]imidazole-4-carboxamide <-> 5-[(5-phospho-1-deoxyribulos-1-ylamino)methylideneamino]-1-(5-phosphoribosyl)imidazole-4-carboxamide  (cytosol)
   Genes: WP_034832417.1 or WP_034839355.1

7. Imidazole-glycerol-3-phosphate synthase, EC 4.1.3.-
   L-Glutamine + 5-[(5-phospho-1-deoxyribulos-1-ylamino)methylideneamino]-1-(5-phosphoribosyl)imidazole-4-carboxamide -> 5-Amino-1-(5-Phospho-D-ribosyl)imidazole-4-carboxamide + D-erythro-1-(Imidazol-4-yl)glycerol 3-phosphate + L-Glutamate + H+  (cytosol)
   Genes: WP_034842227.1 or WP_034842230.1 or (WP_034842227.1 and WP_034842230.1) or (WP_034843119.1 and WP_034843121.1)

8. Imidazoleglycerol-phosphate dehydratase, EC 4.2.1.19
   D-erythro-1-(Imidazol-4-yl)glycerol 3-phosphate -> H2O + 3-(Imidazol-4-yl)-2-oxopropyl phosphate  (cytosol)
   Genes: WP_034843116.1

9. Histidinol-phosphate transaminase, EC 2.6.1.9
   L-Glutamate + 3-(Imidazol-4-yl)-2-oxopropyl phosphate -> 2-Oxoglutarate + L-Histidinol phosphate  (cytosol)
   Genes: WP_034834630.1 or WP_034841669.1

10. Histidinol-phosphatase, EC 3.1.3.15
   H2O + L-Histidinol phosphate -> L-Histidinol + Phosphate  (cytosol)
   Genes: WP_034840283.1

11. Histidinol dehydrogenase, EC 1.1.1.23
   H2O + L-Histidinol + 2 Nicotinamide adenine dinucleotide -> 3 H+ + L-Histidine + 2 Nicotinamide adenine dinucleotide - reduced  (cytosol)
   Genes: WP_034832637.1

12. Histidase r, EC 4.3.1.3
   L-Histidine -> Ammonium + Urocanate  (cytosol)
   Genes: WP_034831791.1

13. Urocanase, EC 4.2.1.49
   H2O + Urocanate -> 4-Imidazolone-5-propanoate  (cytosol)
   Genes: WP_034831794.1

14. Imidazolonepropionase, EC 3.5.2.7
   H2O + 4-Imidazolone-5-propanoate -> H+ + N-Formimidoyl-L-glutamate  (cytosol)
   Genes: WP_034831800.1

15. Formimidoylglutamase, EC 3.5.3.8
   H+ + H2O + N-Formimidoyl-L-glutamate -> L-Glutamate + Formamide  (cytosol)
   Genes: WP_034831802.1

Genes: WP_034838892.1, WP_034832641.1, WP_034831802.1, WP_034831791.1, WP_034832637.1, WP_034840283.1, WP_034834630.1, WP_034841669.1, WP_034842227.1, WP_034842230.1, WP_034843119.1, WP_034843121.1, WP_034843116.1, WP_034831800.1, WP_051785742.1, WP_034832472.1, WP_034832417.1, WP_034839355.1, WP_034832278.1, WP_034831794.1

Subsystem: Histidine metabolism